MapMan bin: RNA processing > organelle machinery > post-transcriptional gene expression regulation > plastidial rRNA processing factor (SOT1)
Species: Petunia axillaris
Database: MapMan bin assignment (PLAZA 5.0)
Identifier: 16.11.5.8
Parent bin: RNA processing > organelle machinery > post-transcriptional gene expression regulation

Genes assigned to this bin (1):
- Peaxi162Scf00695g00042
